Aminoacyl-tRNA biosynthesis - Mammaliicoccus sciuri
KEGG pathway sscu00970
Organism: Mammaliicoccus sciuri (Prokaryotes > Bacteria > Bacilli > Mammaliicoccus)
The steps and any description are KEGG's general ones. This genome's genes are matched to them by orthology.
Class: Genetic Information Processing > Translation

Reactions
L-Tyrosine => L-Tyrosyl-tRNA(Tyr). ATP + L-Tyrosine + tRNA(Tyr) <=> AMP + Diphosphate + L-Tyrosyl-tRNA(Tyr) (R02918, EC 6.1.1.1). Catalysed by tyrosyl-tRNA synthetase: CEP64_04625.
L-Alanine => L-Alanyl-tRNA. ATP + L-Alanine + tRNA(Ala) <=> AMP + Diphosphate + L-Alanyl-tRNA (R03038, EC 6.1.1.7). Catalysed by alanyl-tRNA synthetase: CEP64_05175.
L-Arginine => L-Arginyl-tRNA(Arg). ATP + L-Arginine + tRNA(Arg) <=> AMP + Diphosphate + L-Arginyl-tRNA(Arg) (R03646, EC 6.1.1.19). Catalysed by arginyl-tRNA synthetase: CEP64_11280.
L-Asparagine => L-Asparaginyl-tRNA(Asn). ATP + L-Asparagine + tRNA(Asn) <=> AMP + Diphosphate + L-Asparaginyl-tRNA(Asn) (R03648, EC 6.1.1.22). Catalysed by asparaginyl-tRNA synthetase: asnC (CEP64_06050).
L-Asparaginyl-tRNA(Asn) => L-Aspartyl-tRNA(Asn). L-Asparaginyl-tRNA(Asn) + L-Glutamate + Orthophosphate + ADP <=> L-Aspartyl-tRNA(Asn) + L-Glutamine + ATP + H2O (R04212, EC 6.3.5.6). Catalysed by aspartyl-tRNA(Asn)/glutamyl-tRNA(Gln) amidotransferase subunit A: gatA (CEP64_03545); aspartyl-tRNA(Asn)/glutamyl-tRNA(Gln) amidotransferase subunit B: CEP64_03550; aspartyl-tRNA(Asn)/glutamyl-tRNA(Gln) amidotransferase subunit C: CEP64_03540.
L-Cysteine => L-Cysteinyl-tRNA(Cys). ATP + L-Cysteine + tRNA(Cys) <=> AMP + Diphosphate + L-Cysteinyl-tRNA(Cys) (R03650, EC 6.1.1.16). Catalysed by cysteinyl-tRNA synthetase: CEP64_11635.
L-Glutamate => L-Glutamyl-tRNA(Gln). ATP + L-Glutamate + tRNA(Gln) <=> AMP + Diphosphate + L-Glutamyl-tRNA(Gln) (R03651, EC 6.1.1.24). Catalysed by nondiscriminating glutamyl-tRNA synthetase: CEP64_11645.
Glutaminyl-tRNA => L-Glutamyl-tRNA(Gln). Glutaminyl-tRNA + L-Glutamate + Orthophosphate + ADP <=> L-Glutamyl-tRNA(Gln) + L-Glutamine + ATP + H2O (R03905, EC 6.3.5.7). Catalysed by aspartyl-tRNA(Asn)/glutamyl-tRNA(Gln) amidotransferase subunit A: gatA; aspartyl-tRNA(Asn)/glutamyl-tRNA(Gln) amidotransferase subunit B: CEP64_03550; aspartyl-tRNA(Asn)/glutamyl-tRNA(Gln) amidotransferase subunit C: CEP64_03540.
Glycine => Glycyl-tRNA(Gly). ATP + Glycine + tRNA(Gly) <=> AMP + Diphosphate + Glycyl-tRNA(Gly) (R03654, EC 6.1.1.14). Catalysed by glycyl-tRNA synthetase: CEP64_05430.
L-Histidine => L-Histidyl-tRNA(His). ATP + L-Histidine + tRNA(His) <=> AMP + Diphosphate + L-Histidyl-tRNA(His) (R03655, EC 6.1.1.21). Catalysed by histidyl-tRNA synthetase: CEP64_05110.
L-Isoleucine => L-Isoleucyl-tRNA(Ile). ATP + L-Isoleucine + tRNA(Ile) <=> AMP + Diphosphate + L-Isoleucyl-tRNA(Ile) (R03656, EC 6.1.1.5). Catalysed by isoleucyl-tRNA synthetase: CEP64_07600.
L-Leucine => L-Leucyl-tRNA. ATP + L-Leucine + tRNA(Leu) <=> AMP + Diphosphate + L-Leucyl-tRNA (R03657, EC 6.1.1.4). Catalysed by leucyl-tRNA synthetase: CEP64_04460.
L-Lysine => L-Lysyl-tRNA. ATP + L-Lysine + tRNA(Lys) <=> AMP + Diphosphate + L-Lysyl-tRNA (R03658, EC 6.1.1.6). Catalysed by lysyl-tRNA synthetase, class II: lysS (CEP64_11795).
L-Methionine => L-Methionyl-tRNA. ATP + L-Methionine + tRNA(Met) <=> AMP + Diphosphate + L-Methionyl-tRNA (R03659, EC 6.1.1.10). Catalysed by methionyl-tRNA synthetase: CEP64_11930.
L-Methionyl-tRNA + 10-Formyltetrahydrofolate <=> Tetrahydrofolate + N-Formylmethionyl-tRNA (R03940, EC 2.1.2.9). Catalysed by methionyl-tRNA formyltransferase: CEP64_07470.
L-Phenylalanine => L-Phenylalanyl-tRNA(Phe). ATP + L-Phenylalanine + tRNA(Phe) <=> AMP + Diphosphate + L-Phenylalanyl-tRNA(Phe) (R03660, EC 6.1.1.20). Catalysed by phenylalanyl-tRNA synthetase alpha chain: CEP64_07815; phenylalanyl-tRNA synthetase beta chain: CEP64_07810.
L-Proline => L-Prolyl-tRNA(Pro). ATP + L-Proline + tRNA(Pro) <=> AMP + Diphosphate + L-Prolyl-tRNA(Pro) (R03661, EC 6.1.1.15). Catalysed by prolyl-tRNA synthetase: CEP64_07185.
L-Serine => L-Seryl-tRNA(Ser). ATP + L-Serine + tRNA(Ser) <=> AMP + Diphosphate + L-Seryl-tRNA(Ser) (R03662, EC 6.1.1.11). Catalysed by seryl-tRNA synthetase: CEP64_12610.
L-Threonine => L-Threonyl-tRNA(Thr). ATP + L-Threonine + tRNA(Thr) <=> AMP + Diphosphate + L-Threonyl-tRNA(Thr) (R03663, EC 6.1.1.3). Catalysed by threonyl-tRNA synthetase: CEP64_04885.
L-Tryptophan => L-Tryptophanyl-tRNA(Trp). ATP + L-Tryptophan + tRNA(Trp) <=> AMP + Diphosphate + L-Tryptophanyl-tRNA(Trp) (R03664, EC 6.1.1.2). Catalysed by tryptophanyl-tRNA synthetase: trpS (CEP64_08725).
L-Valine => L-Valyl-tRNA(Val). ATP + L-Valine + tRNA(Val) <=> AMP + Diphosphate + L-Valyl-tRNA(Val) (R03665, EC 6.1.1.9). Catalysed by valyl-tRNA synthetase: CEP64_04970.
L-Aspartate => L-Aspartyl-tRNA(Asp). tRNA(Asp) + L-Aspartate + ATP <=> L-Aspartyl-tRNA(Asp) + Diphosphate + AMP (R05577, EC 6.1.1.12). Catalysed by aspartyl-tRNA synthetase: CEP64_05115.
L-Glutamate => L-Glutamyl-tRNA(Glu). tRNA(Glu) + L-Glutamate + ATP <=> L-Glutamyl-tRNA(Glu) + Diphosphate + AMP (R05578, EC 6.1.1.24). Catalysed by nondiscriminating glutamyl-tRNA synthetase: CEP64_11645.
L-Serine => L-Seryl-tRNA(Sec). ATP + L-Serine + tRNA(Sec) <=> AMP + Diphosphate + L-Seryl-tRNA(Sec) (R08218, EC 6.1.1.11). Catalysed by seryl-tRNA synthetase: CEP64_12610.
L-Seryl-tRNA(Sec) => L-Selenocysteinyl-tRNA(Sec). L-Seryl-tRNA(Sec) + Selenophosphoric acid <=> L-Selenocysteinyl-tRNA(Sec) + Orthophosphate (R08219, EC 2.9.1.1). Catalysed by L-seryl-tRNA(Ser) seleniumtransferase: CEP64_08220.

Other genes on the map
CEP64_03800: tRNA-Ala [K14218]
CEP64_03855: tRNA-Ala [K14218]
CEP64_11750: tRNA-Ala [K14218]
CEP64_03845: tRNA-Arg [K14219]
CEP64_07725: tRNA-Arg [K14219]
CEP64_11760: tRNA-Arg [K14219]
CEP64_01455: tRNA-Asn [K14220]
CEP64_04180: tRNA-Asn [K14220]
CEP64_08540: tRNA-Asn [K14220]
CEP64_03880: tRNA-Asp [K14221]
CEP64_04160: tRNA-Asp [K14221]
CEP64_12675: tRNA-Asp [K14221]
CEP64_03915: tRNA-Cys [K14222]
CEP64_01475: tRNA-Gln [K14223]
CEP64_03910: tRNA-Gln [K14223]
CEP64_01460: tRNA-Glu [K14224]
CEP64_04150: tRNA-Glu [K14224]
CEP64_04185: tRNA-Glu [K14224]
CEP64_12670: tRNA-Glu [K14224]
CEP64_03040: tRNA-Gly [K14225]
CEP64_03835: tRNA-Gly [K14225]
CEP64_04175: tRNA-Gly [K14225]
CEP64_11770: tRNA-Gly [K14225]
CEP64_12865: tRNA-Gly [K14225]
CEP64_03905: tRNA-His [K14226]
CEP64_04170: tRNA-His [K14226]
CEP64_03795: tRNA-Ile [K14227]
CEP64_11725: tRNA-Ile [K14227]
CEP64_03035: tRNA-Leu [K14228]
CEP64_03830: tRNA-Leu [K14228]
CEP64_03840: tRNA-Leu [K14228]
CEP64_03920: tRNA-Leu [K14228]
CEP64_11765: tRNA-Leu [K14228]
CEP64_01480: tRNA-Lys [K14229]
CEP64_03825: tRNA-Lys [K14229]
CEP64_11775: tRNA-Lys [K14229]
CEP64_03860: tRNA-Met [K14230]
CEP64_03865: tRNA-Met [K14230]
CEP64_03875: tRNA-Met [K14230]
CEP64_04155: tRNA-Met [K14230]
CEP64_03885: tRNA-Phe [K14231]
CEP64_04165: tRNA-Phe [K14231]
CEP64_03850: tRNA-Pro [K14232]
CEP64_11755: tRNA-Pro [K14232]
CEP64_03870: tRNA-Ser [K14233]
CEP64_04190: tRNA-Ser [K14233]
CEP64_08535: tRNA-Ser [K14233]
CEP64_12070: tRNA-Ser [K14233]
CEP64_03820: tRNA-Thr [K14234]
CEP64_03890: tRNA-Thr [K14234]
CEP64_11780: tRNA-Thr [K14234]
CEP64_03900: tRNA-Trp [K14235]
CEP64_01470: tRNA-Tyr [K14236]
CEP64_03895: tRNA-Tyr [K14236]
CEP64_01465: tRNA-Val [K14237]
CEP64_03815: tRNA-Val [K14237]
CEP64_11785: tRNA-Val [K14237]
